AGORA2 Reyranella massiliensis 521: Fatty acid oxidation
Organism: Reyranella massiliensis 521
8 reactions and 14 genes.

reaction | equation | compartment | EC | gene rule | PMID
acetyl-CoA C-acyltransferase (butanoyl-CoA) (r) | Acetyl-CoA + Butanoyl-CoA ⇌ 3-Oxohexanoyl-CoA + CoA | cytosol | 2.3.1.16 | (BN60_RS02535 or BN60_RS02605 or BN60_RS15955 or BN60_RS05030 or BN60_RS22930 or BN60_RS12570 or BN60_RS27165) or (BN60_RS02605 or BN60_RS22930 or BN60_RS05030 or BN60_RS22820 or BN60_RS12570 or BN60_RS10195 or BN60_RS19505) | -
acetyl-CoA C-acyltransferase (hexanoyl-CoA) (r) | Acetyl-CoA + Hexanoyl-CoA (n-C6:0CoA) ⇌ 3-Oxooctanoyl-CoA + CoA | cytosol | 2.3.1.16 | BN60_RS27165 or BN60_RS12570 or BN60_RS22930 or BN60_RS05030 or BN60_RS15955 or BN60_RS02535 or BN60_RS02605 | -
acetyl-CoA C-acyltransferase (octanoyl-CoA) (r) | Acetyl-CoA + Octanoyl-CoA (n-C8:0CoA) ⇌ 3-Oxodecanoyl-CoA + CoA | cytosol | 2.3.1.16 | BN60_RS22930 or BN60_RS05030 or BN60_RS27165 or BN60_RS12570 or BN60_RS15955 or BN60_RS02535 or BN60_RS02605 | -
acetyl-CoA C-acyltransferase (decanoyl-CoA) (r) | Acetyl-CoA + Decanoyl-CoA (n-C10:0CoA) ⇌ 3-Oxododecanoyl-CoA + CoA | cytosol | 2.3.1.16 | BN60_RS15955 or BN60_RS02605 or BN60_RS02535 or BN60_RS22930 or BN60_RS05030 or BN60_RS27165 or BN60_RS12570 | -
acetyl-CoA C-acyltransferase (dodecanoyl-CoA) (r) | Acetyl-CoA + Dodecanoyl-CoA (n-C12:0CoA) ⇌ 3-Oxotetradecanoyl-CoA + CoA | cytosol | 2.3.1.16 | BN60_RS27165 or BN60_RS12570 or BN60_RS22930 or BN60_RS05030 or BN60_RS15955 or BN60_RS02605 or BN60_RS02535 | -
acetyl-CoA C-acyltransferase (tetradecanoyl-CoA) (r) | Acetyl-CoA + Tetradecanoyl-CoA (n-C14:0CoA) ⇌ 3-oxopalmitoyl-CoA(4-) + CoA | cytosol | 2.3.1.16 | BN60_RS15955 or BN60_RS02605 or BN60_RS02535 or BN60_RS22930 or BN60_RS05030 or BN60_RS27165 or BN60_RS12570 | -
Acetyl Coenzyme A Acp Transacylase | acyl carrier protein + Acetyl-CoA ⇌ Acetyl-ACP + CoA | cytosol | 2.3.1.38 | BN60_RS08060 and BN60_RS09040 | -
Malonyl Coenzyme A-Acp Transacylase | acyl carrier protein + Malonyl-CoA ⇌ CoA + Malonyl-[acyl-carrier protein] | cytosol | 2.3.1.85 | BN60_RS15800 or BN60_RS08045 | -